Lipid A biosynthesis in Methanolacinia petrolearia DSM 11571

Genome GCF_000147875.1 (Euryarchaeota); 1 of 9 orthologous groups present.

- LpxD, UDP-3-O-[3-hydroxymyristoyl] glucosamine N-acyltransferase (COG1044; EC 2.3.1.191): MPET_RS07415 (WP_013329398.1, 396 aa)
  a UDP-3-O-[(3R)-3-hydroxyacyl]-alpha-D-glucosamine + a (3R)-hydroxyacyl-[ACP] = a UDP-2-N,3-O-bis[(3R)-3-hydroxyacyl]-alpha-D-glucosamine + holo-[ACP] + H(+)
Not found in this genome: LpxA (COG1043), LpxC (COG0774), LpxB (COG0763), LpxK (COG1663), KdsA (COG2877), KdsB (COG1212), KdtA (COG1519), LpxP (COG1560)
